EMBL GEMs Lyngbya aestuarii BL J: Nucleotides and nucleic acids
Organism: Lyngbya aestuarii BL J
5 reactions and 1 gene.
The model file names no subsystems; reactions are grouped by the subsystem or pathway that their identifiers have in BiGG, VMH, KEGG or MetaCyc, so a group may be only a fragment of its pathway.

1. 3  nucleotidase  3  AMP, EC 3.1.3.6
   H2O + 3'-AMP → Adenosine + Phosphate  (cytosol)
   Genes: WP_023069651.1

2. 3  nucleotidase  3  UMP, EC 3.1.3.6
   H2O + 3'-UMP → Phosphate + Uridine  (cytosol)
   Genes: WP_023069651.1

3. 3  nucleotidase  3  cMP, EC 3.1.3.6
   H2O + 3'-cmp → Cytidine + Phosphate  (cytosol)
   Genes: WP_023069651.1

4. 3  nucleotidase  guanosine 3  phosphate, EC 3.1.3.6
   H2O + 3'-GMP → Guanosine + Phosphate  (cytosol)
   Genes: WP_023069651.1

5. Deoxycytidine kinase, EC 2.7.1.145, 2.7.1.213, 2.7.1.74
   ATP + Deoxycytidine → ADP + DCMP + H+  (cytosol)